Path2Models BMID000000140783: genome-scale metabolic model of Cupriavidus taiwanensis LMG 19424
Generated automatically from KEGG and MetaCyc with the SuBliMinaL Toolbox for the Path2Models project (PMID 24180668). The file also holds 2351 placeholder transport steps without genes, one for each metabolite, which are not listed.

The model has 2399 reactions, 4637 metabolites and 2465 genes. Metabolites by compartment: intracellular 2302, extracellular 2302, biomass 33.
The model assigns no subsystems; reactions are grouped by the KEGG pathway of their KEGG reaction, so a group may be only a fragment of its pathway. Arrows are two-way because the pipeline did not curate directions.

Subsystems (reactions, genes):
- Reactions with no subsystem: 987, 961
- Purine metabolism: 94, 152
- Arginine and proline metabolism: 65, 100
- Pyrimidine metabolism: 61, 82
- Pyruvate metabolism: 46, 104
- Fatty acid biosynthesis: 45, 24
- Glycine, serine and threonine metabolism: 43, 87
- Glyoxylate and dicarboxylate metabolism: 43, 138
- Glycolysis / Gluconeogenesis: 42, 90
- Porphyrin and chlorophyll metabolism: 42, 53
- Cysteine and methionine metabolism: 39, 60
- Amino sugar and nucleotide sugar metabolism: 35, 47
- Carbon fixation pathways in prokaryotes: 35, 121
- Butanoate metabolism: 34, 98
- Methane metabolism: 32, 116
- Fatty acid degradation: 32, 90
- Alanine, aspartate and glutamate metabolism: 32, 62
- Phenylalanine, tyrosine and tryptophan biosynthesis: 32, 44
- Ubiquinone and other terpenoid-quinone biosynthesis: 30, 39
- Valine, leucine and isoleucine degradation: 29, 77
- Glycerophospholipid metabolism: 28, 53
- Phenylalanine metabolism: 28, 80
- Folate biosynthesis: 28, 24
- Propanoate metabolism: 27, 57
- Benzoate degradation: 27, 70
- Pentose phosphate pathway: 26, 46
- Citrate cycle (TCA cycle): 26, 63
- One carbon pool by folate: 26, 26
- Nitrogen metabolism: 26, 58
- Aminoacyl-tRNA biosynthesis: 26, 56
- Fatty acid elongation: 25, 64
- Tryptophan metabolism: 24, 56
- Valine, leucine and isoleucine biosynthesis: 24, 44
- Pantothenate and CoA biosynthesis: 23, 49
- Nicotinate and nicotinamide metabolism: 23, 41
- Carbon fixation in photosynthetic organisms: 22, 53
- Starch and sucrose metabolism: 22, 28
- Glutathione metabolism: 22, 40
- Histidine metabolism: 20, 52
- Tyrosine metabolism: 19, 38
- Lysine biosynthesis: 19, 31
- Terpenoid backbone biosynthesis: 18, 32
- beta-Alanine metabolism: 18, 38
- Lipopolysaccharide biosynthesis: 18, 29
- Biotin metabolism: 17, 19
- Chlorocyclohexane and chlorobenzene degradation: 16, 12
- Fructose and mannose metabolism: 15, 27
- Aminobenzoate degradation: 15, 24
- Vitamin B6 metabolism: 15, 14
- Sulfur metabolism: 14, 40
- Peptidoglycan biosynthesis: 14, 23
- Riboflavin metabolism: 14, 24
- Steroid hormone biosynthesis: 14, 4
- Lysine degradation: 13, 43
- Ascorbate and aldarate metabolism: 12, 20
- Glycerolipid metabolism: 12, 29
- Steroid degradation: 12, 16
- Biosynthesis of unsaturated fatty acids: 11, 19
- Dioxin degradation: 11, 16
- alpha-Linolenic acid metabolism: 11, 46
- Thiamine metabolism: 11, 11
- Galactose metabolism: 10, 11
- Toluene degradation: 10, 16
- Cyanoamino acid metabolism: 9, 12
- Styrene degradation: 9, 20
- Chloroalkane and chloroalkene degradation: 9, 17
- Selenocompound metabolism: 9, 23
- Inositol phosphate metabolism: 8, 11
- Taurine and hypotaurine metabolism: 8, 31
- Pentose and glucuronate interconversions: 7, 22
- D-Glutamine and D-glutamate metabolism: 7, 20
- Phosphonate and phosphinate metabolism: 7, 13
- Streptomycin biosynthesis: 7, 14
- Atrazine degradation: 6, 12
- Geraniol degradation: 6, 17
- Xylene degradation: 6, 11
- Caprolactam degradation: 6, 24
- Naphthalene degradation: 6, 5
- Sesquiterpenoid and triterpenoid biosynthesis: 6, 4
- C5-Branched dibasic acid metabolism: 5, 19
- Tropane, piperidine and pyridine alkaloid biosynthesis: 5, 12
- Synthesis and degradation of ketone bodies: 4, 20
- Fluorobenzoate degradation: 4, 4
- D-Arginine and D-ornithine metabolism: 4, 1
- Polyketide sugar unit biosynthesis: 4, 11
- Nitrotoluene degradation: 4, 7
- Lipoic acid metabolism: 4, 2
- Carotenoid biosynthesis: 4, 4
- Retinol metabolism: 4, 6
- Caffeine metabolism: 4, 0
- Glucosinolate biosynthesis: 3, 5
- D-Alanine metabolism: 3, 7
- Butirosin and neomycin biosynthesis: 3, 5
- Ether lipid metabolism: 3, 4
- Arachidonic acid metabolism: 3, 8
- Sphingolipid metabolism: 3, 4
- Polycyclic aromatic hydrocarbon degradation: 3, 3
- Limonene and pinene degradation: 3, 12
- Steroid biosynthesis: 3, 2
- Primary bile acid biosynthesis: 3, 2
- Flavonoid biosynthesis: 3, 1
- Phenylpropanoid biosynthesis: 3, 2
- Biosynthesis of siderophore group nonribosomal peptides: 3, 2
- Penicillin and cephalosporin biosynthesis: 2, 7
- Novobiocin biosynthesis: 2, 5
- Isoquinoline alkaloid biosynthesis: 2, 3
- Monoterpenoid biosynthesis: 2, 0
- Benzoxazinoid biosynthesis: 1, 3
- Biosynthesis of vancomycin group antibiotics: 1, 4
- Tetracycline biosynthesis: 1, 4
- Aflatoxin biosynthesis: 1, 4
- Biosynthesis of type II polyketide products: 1, 3
- Zeatin biosynthesis: 1, 1
- Biosynthesis of ansamycins: 1, 1
- Ethylbenzene degradation: 1, 3
- Insect hormone biosynthesis: 1, 0
- Linoleic acid metabolism: 1, 2
- Drug metabolism - other enzymes: 1, 1
- Brassinosteroid biosynthesis: 1, 1

Biomass reaction BIOMASS_REACTION: glycine + L-tyrosine zwitterion + L-aspartate(1-) + L-lysinium(1+) + L-threonine zwitterion + L-isoleucine zwitterion + L-leucine zwitterion + L-valine zwitterion + L-argininium(1+) + L-asparagine zwitterion + glutamate(1-) + L-glutamine zwitterion + L-proline + L-histidine zwitterion + L-alanine zwitterion + L-serine + L-cysteine zwitterion + L-methionine zwitterion + L-phenylalanine + L-tryptophan zwitterion + AMP + GMP(3-) + CMP + UMP(2-) + dAMP + dGMP(2-) + dCMP(2-) + dTMP + glycogen + ATP => ADP + phosphate + biomass